Asparagine biosynthesis in Couchioplanes caeruleus TL65

Genome GCF_023499255.1 (Actinomycetota); 1 of 2 orthologous groups present.

- AsnB, Asparagine synthetase B (glutamine-hydrolyzing) (COG0367; EC 6.3.5.4): COUCH_RS10595 (WP_249611895.1, 591 aa), COUCH_RS14250 (WP_249612549.1, 592 aa), COUCH_RS21340 (WP_275979955.1, 642 aa)
Not found in this genome: AsnA (COG2502)
